# Cagra.7865s0024 targets

Organism: Capsella grandiflora
Source: PlantRegMap
Method: promoter motif matches that lie in conserved elements or pass the FunTFBS conservation filter

Targets with a functional binding site (FunTFBS) (13):
Cagra.0090s0019, Cagra.0090s0020, Cagra.0342s0054, Cagra.0612s0095, Cagra.1226s0086, Cagra.1365s0094, Cagra.1508s0051, Cagra.1508s0052, Cagra.1772s0022, Cagra.2991s0010, Cagra.4237s0016, Cagra.4237s0017, Cagra.6942s0035

Targets with a motif in a conserved element (49):
Cagra.0537s0019, Cagra.1189s0027, Cagra.22718s0003, Cagra.2662s0010, Cagra.0456s0004, Cagra.0342s0028, Cagra.0686s0029, Cagra.2252s0016, Cagra.0558s0013, Cagra.1225s0025, Cagra.8563s0005, Cagra.1968s0091, Cagra.6357s0007, Cagra.0568s0158, Cagra.0686s0004, Cagra.8551s0006, Cagra.1383s0019, Cagra.2849s0012, Cagra.1415s0013, Cagra.0594s0008, Cagra.0062s0027, Cagra.0537s0020, Cagra.9380s0003, Cagra.2315s0010, Cagra.3706s0004,
Cagra.2849s0011, Cagra.0812s0009, Cagra.6745s0002, Cagra.1383s0018, Cagra.8477s0008, Cagra.0053s0015, Cagra.0596s0016, Cagra.1671s0242, Cagra.1671s0087, Cagra.1957s0007, Cagra.0096s0068, Cagra.0434s0047, Cagra.1961s0053, Cagra.2252s0010, Cagra.5118s0024, Cagra.3217s0005, Cagra.2248s0003, Cagra.5120s0005, Cagra.3434s0001, Cagra.0609s0005, Cagra.6777s0012, Cagra.6160s0029, Cagra.4909s0004, Cagra.0001s0004
